Pathway: Bacterial secretion system - Vagococcus intermedius
KEGG pathway vie03070
Organism: Vagococcus intermedius (Prokaryotes > Bacteria > Bacilli > Vagococcus)
The steps and any description are KEGG's general ones. This genome's genes are matched to them by orthology.
Class: Environmental Information Processing > Membrane transport

Gram-negative bacteria secrete a wide range of proteins whose functions include biogenesis of organelles, such as pilli and flagella, nutrient acquisition, virulence, and efflux of drugs and other toxins. Six distinct secretion systems have been shown to mediate protein export through the inner and outer membranes of Gram-negative bacteria. These pathways are highly conserved throughout the Gram-negative bacterial species. In Gram-positive bacteria, secreted proteins are commonly translocated across the single membrane by the Sec pathway or the two-arginine (Tat) pathway.

Genes:
* secE (OL234_09830): preprotein translocase subunit SecE [K03073]
* secG (OL234_04075): preprotein translocase subunit SecG [K03075]
* secY (OL234_00320): preprotein translocase subunit SecY [K03076]
* yajC (OL234_00565): preprotein translocase subunit YajC [K03210]
* yidC (OL234_06775): membrane protein insertase YidC [K03217]
* OL234_10470: YidC/Oxa1 family membrane protein insertase [K03217]
* secA (OL234_04340): preprotein translocase subunit SecA [K03070; EC 7.4.2.8]
* ftsY (OL234_09325): signal recognition particle-docking protein FtsY [K03110]
* ffh (OL234_06265): signal recognition particle protein [K03106; EC 3.6.5.4]
